A KEGG organism pathway
Organism: Simplicispira suum (Prokaryotes > Bacteria > Betaproteobacteria > Simplicispira)
Derived from the reference map by orthology, which does not show that the pathway is active here.

Reactions:
  5-Oxopentanoate <=> Glutarate. 5-Oxopentanoate + NAD+ + H2O <=> Glutarate + NADH + H+ (R02401, EC 1.2.1.20). Catalysed by succinate-semialdehyde dehydrogenase / glutarate-semialdehyde dehydrogenase: C6571_07390, C6571_14930.
  Glutarate => Glutaryl-CoA. Glutarate + Succinyl-CoA <=> Glutaryl-CoA + Succinate (R13035, EC 2.8.3.-). Catalysed by glutaryl-CoA transferase: C6571_12725.
  Glutaryl-CoA => Crotonoyl-CoA. Glutaryl-CoA + Electron-transferring flavoprotein <=> Crotonoyl-CoA + Reduced electron-transferring flavoprotein + CO2 (R02488, EC 1.3.8.6). Catalysed by glutaryl-CoA dehydrogenase: C6571_12730.
  Crotonoyl-CoA => (S)-3-Hydroxybutanoyl-CoA. (S)-3-Hydroxybutanoyl-CoA <=> Crotonoyl-CoA + H2O (R03026, EC 4.2.1.17). Catalysed by enoyl-CoA hydratase: C6571_11115; 3-hydroxyacyl-CoA dehydrogenase / enoyl-CoA hydratase / 3-hydroxybutyryl-CoA epimerase: C6571_04840, C6571_17260.
  (S)-3-Hydroxybutanoyl-CoA <=> Acetoacetyl-CoA. (S)-3-Hydroxybutanoyl-CoA + NAD+ <=> Acetoacetyl-CoA + NADH + H+ (R01975, EC 1.1.1.35). Catalysed by 3-hydroxyacyl-CoA dehydrogenase / enoyl-CoA hydratase / 3-hydroxybutyryl-CoA epimerase: C6571_04840, C6571_17260.
  Acetoacetyl-CoA => Acetyl-CoA. 2 Acetyl-CoA <=> CoA + Acetoacetyl-CoA (R00238, EC 2.3.1.9). Catalysed by acetyl-CoA C-acetyltransferase: C6571_04835, C6571_08445, C6571_10295, C6571_14860, C6571_16110, C6571_17265, C6571_18945.
  Delta1-Piperideine-2-carboxylate => L-Pipecolate. L-Pipecolate + NADP+ <=> Delta1-Piperideine-2-carboxylate + NADPH + H+ (R02203, EC 1.5.1.21). Catalysed by delta1-piperideine-2-carboxylate reductase: C6571_14955.
  L-2-Aminoadipate 6-semialdehyde <=> L-2-Aminoadipate (R13037). Catalysed by L-aminoadipate-semialdehyde dehydrogenase: C6571_09170.
  [Dihydrolipoyllysine-residue succinyltransferase] S-glutaryldihydrolipoyllysine => Glutaryl-CoA. Glutaryl-CoA + Enzyme N6-(dihydrolipoyl)lysine <=> CoA + [Dihydrolipoyllysine-residue succinyltransferase] S-glutaryldihydrolipoyllysine (R02571, EC 2.3.1.61). Catalysed by 2-oxoglutarate dehydrogenase E2 component (dihydrolipoamide succinyltransferase): C6571_15110.
  Enzyme N6-(dihydrolipoyl)lysine => Enzyme N6-(lipoyl)lysine. Enzyme N6-(dihydrolipoyl)lysine + NAD+ <=> Enzyme N6-(lipoyl)lysine + NADH + H+ (R07618, EC 1.8.1.4). Catalysed by dihydrolipoyl dehydrogenase: lpdA (C6571_03615), lpdA (C6571_15115), lpdA (C6571_15810), lpdA (C6571_17180), C6571_17490.
  4-Trimethylammoniobutanal => 4-Trimethylammoniobutanoate. 4-Trimethylammoniobutanal + NAD+ + H2O <=> 4-Trimethylammoniobutanoate + NADH + H+ (R03283, EC 1.2.1.3). Catalysed by aldehyde dehydrogenase (NAD+): C6571_00860.

This pathway is Lysine degradation - Simplicispira suum.
KEGG pathway simp00310
Class: Metabolism > Amino acid metabolism
